# PRSS27
Organism: Homo sapiens
Evidence: text mining, prediction, high-throughput screens or automatic expansion of pathway diagrams; not curated as such by hand
Identifier: Q9BQR3
Protein name: Serine protease 27

Text-mined or predicted regulation:
1. Transcription factors without a cited paper, each regulates transcription of PRSS27: CEBPA, EGR1, ESR1, ETS1, FOXA1, STAT1, TFAP2C, TP53 [PAZAR, DoRothEA confidence D]; CTCF [HOCOMOCO, JASPAR, PAZAR, DoRothEA confidence C]; ELF5, ZBTB11 [ReMap, DoRothEA confidence D]; REST [HOCOMOCO, JASPAR, ReMap, DoRothEA confidence C]

Intercellular roles and location: ecm, extracellular, secreted, secreted enzyme, secreted peptidase